Organism: Zostera marina
Source: MapMan bin assignment (PLAZA 5.0)

Phosphomannose isomerase (2):
Zosma04g05790, Zosma05g32370

Phosphomannomutase (1):
Zosma01g35290

GDP-D-mannose pyrophosphorylase (2):
Zosma02g20670, Zosma02g22370

GDP-D-mannose-epimerase (2):
Zosma05g32640, Zosma06g24100

Phosphorylase (1):
Zosma05g10830

Phosphatase (2):
Zosma04g21070, Zosma06g22670

Dehydrogenase (1):
Zosma06g02760

Dehydrogenase (1):
Zosma03g31340

MapMan bin: Redox homeostasis > ascorbate-based redox regulation > ascorbate metabolism > L-galactose biosynthesis pathway
Identifier: 10.5.6.1
Parent bin: Redox homeostasis > ascorbate-based redox regulation > ascorbate metabolism
Child terms with annotated genes: Redox homeostasis > ascorbate-based redox regulation > ascorbate metabolism > L-galactose biosynthesis pathway > phosphomannose isomerase (PMI) (2); Redox homeostasis > ascorbate-based redox regulation > ascorbate metabolism > L-galactose biosynthesis pathway > phosphomannomutase (PMM) (1); Redox homeostasis > ascorbate-based redox regulation > ascorbate metabolism > L-galactose biosynthesis pathway > GDP-D-mannose pyrophosphorylase (VTC1) (2); Redox homeostasis > ascorbate-based redox regulation > ascorbate metabolism > L-galactose biosynthesis pathway > GDP-D-mannose-epimerase (GME) (2); Redox homeostasis > ascorbate-based redox regulation > ascorbate metabolism > L-galactose biosynthesis pathway > GDP-L-galactose phosphorylase (VTC2/5) (1); Redox homeostasis > ascorbate-based redox regulation > ascorbate metabolism > L-galactose biosynthesis pathway > L-galactose-1-phosphate phosphatase (VTC4) (2); Redox homeostasis > ascorbate-based redox regulation > ascorbate metabolism > L-galactose biosynthesis pathway > L-galactose dehydrogenase (GalDH) (1); Redox homeostasis > ascorbate-based redox regulation > ascorbate metabolism > L-galactose biosynthesis pathway > L-galactono-1,4-lactone dehydrogenase (GLDH) (1)
